Pathway: D-Amino acid metabolism - Chryseobacterium oranimense
KEGG pathway cora00470
Organism: Chryseobacterium oranimense (Prokaryotes > Bacteria > Bacteroidota > Chryseobacterium)
Derived from the reference map by orthology, which does not show that the pathway is active here.
Class: Metabolism > Metabolism of other amino acids

[Reactions]
  L-Arginine <=> D-Arginine (R00567, EC 5.1.1.10). Catalysed by amino-acid racemase: N0B40_10240.
  L-Alanine <=> D-Alanine (R00401, EC 5.1.1.1). Catalysed by Alr-MurF fusion protein: N0B40_15930.
  D-Alanine => D-Alanyl-D-alanine. ATP + 2 D-Alanine <=> ADP + Orthophosphate + D-Alanyl-D-alanine (R01150, EC 6.3.2.4). Catalysed by D-alanine-D-alanine ligase: N0B40_12310.
  L-Glutamine <=> D-Glutamine (R00579, EC 5.1.1.10). Catalysed by amino-acid racemase: N0B40_10240.
  D-Glutamine => D-Glutamate. D-Glutamine + H2O <=> D-Glutamate + Ammonia (R01579, EC 3.5.1.2). Catalysed by glutaminase: glsA (N0B40_02320).
  D-Glutamate => UDP-N-acetylmuramoyl-L-alanyl-D-glutamate. ATP + UDP-N-acetylmuramoyl-L-alanine + D-Glutamate <=> ADP + Orthophosphate + UDP-N-acetylmuramoyl-L-alanyl-D-glutamate (R02783, EC 6.3.2.9). Catalysed by UDP-N-acetylmuramoylalanine--D-glutamate ligase: murD (N0B40_16320).
  N-Acetyl-D-glutamate <=> N-Acetyl-L-glutamate (R13097, EC 5.1.1.25). Catalysed by L-Ala-D/L-Glu epimerase / N-acetyl-D-glutamate racemase: N0B40_17005.
  L-Glutamate <=> D-Glutamate (R00260, EC 5.1.1.3). Catalysed by glutamate racemase: murI (N0B40_12285).
  L-Serine <=> D-Serine (R00589, EC 5.1.1.10). Catalysed by amino-acid racemase: N0B40_10240.
  L-Ornithine <=> D-Ornithine (R00672, EC 5.1.1.10). Catalysed by amino-acid racemase: N0B40_10240.
  L-Cysteine <=> D-Cysteine (R00903, EC 5.1.1.10). Catalysed by amino-acid racemase: N0B40_10240.
  LL-2,6-Diaminoheptanedioate <=> meso-2,6-Diaminoheptanedioate (R02735, EC 5.1.1.7). Catalysed by diaminopimelate epimerase: dapF (N0B40_08270).
  meso-2,6-Diaminoheptanedioate => L-Lysine. meso-2,6-Diaminoheptanedioate <=> L-Lysine + CO2 (R00451, EC 4.1.1.20). Catalysed by diaminopimelate decarboxylase: lysA (N0B40_16760).
  L-Lysine <=> D-Lysine (R00460, EC 5.1.1.10). Catalysed by amino-acid racemase: N0B40_10240.
